Path2Models BMID000000141944: Sphingolipid metabolism
Organism: Magnaporthe oryzae (strain 70-15 / ATCC MYA-4617 / FGSC 8958)
17 reactions and 14 genes.
The model assigns no subsystems; reactions are grouped by the KEGG pathway of their KEGG reaction, so a group may be only a fragment of its pathway. Arrows are two-way because the pipeline did not curate directions.

- CoA + N-acyl-4-hydroxysphinganine <=> acyl-CoA + 4-hydroxysphinganine in the intracellular. acyl-CoA: phytosphingosine N-acyltransferase (EC 2.3.1.24), encoded by MGG_03090 or MGG_05189. KEGG R06527.
- H(+) + CoA + N-acyl-sphinganine <=> sphinganine + acyl-CoA in the intracellular. acyl-CoA:sphingosine N-acyltransferase (EC 2.3.1.24), encoded by MGG_03090 or MGG_05189. KEGG R06517.
- H2O + NADP(+) + 4-hydroxysphinganine <=> H(+) + sphinganine + dioxygen + NADPH in the intracellular. Sphinganine, NADPH: oxygen oxidoreductase (4-hydroxylating) (EC 1.14.-.-, 1.14.13.169), encoded by MGG_06250. KEGG R06525.
- AH2 + dioxygen + N-acyl-sphinganine <=> N-acylsphingosine + 2 H2O + an oxidized electron acceptor in the intracellular. R06519 (EC 1.14.-.-), encoded by MGG_13187. KEGG R06519.
- H(+) + UDP + beta-D-glucosyl-(1<->1)-ceramide <=> N-acylsphingosine + UDP-D-glucose(2-) in the intracellular. UDP-glucose:N-acylsphingosine D-glucosyltransferase (EC 2.4.1.80), encoded by MGG_10668. KEGG R01497, R06275.
- H2O + beta-D-glucosyl-(1<->1)-ceramide <=> N-acylsphingosine + D-glucopyranose in the intracellular. D-Glucosyl-N-acylsphingosine glucohydrolase (EC 3.2.1.45, 3.2.1.62), encoded by MGG_10668. KEGG R01498.
- H2O + NADP(+) + N-acyl-4-hydroxysphinganine <=> H(+) + dioxygen + NADPH + N-acyl-sphinganine in the intracellular. Dihydroceramide, NADPH: oxygen oxidoreductase (4-hydroxylating), encoded by MGG_06250. KEGG R06526.
- H(+) + (2S,3R)-2-azaniumyl-3-hydroxyoctadecyl phosphate + ADP <=> ATP + sphinganine in the intracellular. ATP:sphinganine 1-phosphotransferase (EC 2.7.1.91), encoded by MGG_05147. KEGG R02976.
- H2O + N-acyl-4-hydroxysphinganine <=> fatty acid anion + 4-hydroxysphinganine in the intracellular. Phytoceramide amidohydrolase (EC 3.5.1.23), encoded by MGG_03090 or MGG_05189. KEGG R06528.
- H(+) + L-serine + palmitoyl-CoA <=> CoA + CO(2) + 3-dehydro-D-sphinganine in the intracellular. Palmitoyl-CoA:L-serine C-palmitoyltransferase (decarboxylating) (EC 2.3.1.50), encoded by MGG_05197. KEGG R01281.
- H2O + lactosyl-N-acylsphingosine <=> D-galactosyl-N-acylsphingosine + D-galactopyranose in the intracellular. Digalactosylceramide galactohydrolase (EC 3.2.1.22), encoded by MGG_09805 or MGG_11374. KEGG R04019, R06094.
- 2 H(+) + D-galactosyl-N-acylsphingosine + sulfate <=> galactosylceramide sulfate + H2O in the intracellular. Sulfatide sulfohydrolase (EC 3.1.6.1, 3.1.6.8), encoded by MGG_10308. KEGG R04856, R06280.
- H2O + lactosyl-N-acylsphingosine <=> beta-D-glucosyl-(1<->1)-ceramide + D-galactopyranose in the intracellular. R06099 (EC 3.2.1.23), encoded by MGG_05890 or MGG_11289 or MGG_13801. KEGG R03355, R06099.
- H(+) + UDP + lactosyl-N-acylsphingosine <=> beta-D-glucosyl-(1<->1)-ceramide + UDP-alpha-D-galactose in the intracellular. UDP-galactose:beta-D-glucosyl-(1<->1)-ceramide beta-1,4-galactosyltransferase (EC 2.4.1.274, 2.4.1.275), encoded by MGG_05890 or MGG_11289 or MGG_13801. KEGG R03354, R06276.
- (2S,3R)-2-azaniumyl-3-hydroxyoctadecyl phosphate <=> phosphoethanolamine + hexadecanal in the intracellular. Sphinganine-1-phosphate pamlmitaldehyde-lyase (EC 4.1.2.27), encoded by MGG_07162. KEGG R02464.
- trans-hexadec-2-enal + phosphoethanolamine <=> sphingosine 1-phosphate in the intracellular. sphingosine-1-phosphate palmitaldehyde-lyase (phosphoethanolamine-forming) (EC 4.1.2.-, 4.1.2.27), encoded by MGG_07162. KEGG R06516.
- H(+) + sphingosine 1-phosphate + ADP <=> sphingosine(1+) + ATP in the intracellular. ATP:sphingosine 1-phosphotransferase (EC 2.7.1.91), encoded by MGG_05147. KEGG R01926.